Pathway: Fatty acid degradation - Microbacterium proteolyticum
KEGG pathway mprl00071
Organism: Microbacterium proteolyticum (Prokaryotes > Bacteria > Actinomycetota > Microbacterium)
The steps and any description are KEGG's general ones. This genome's genes are matched to them by orthology.
Only part of this genome's gene assignments is listed here.
Class: Metabolism > Lipid metabolism

## Reactions
3-Oxopalmitoyl-CoA <=> Tetradecanoyl-CoA + Acetyl-CoA. Tetradecanoyl-CoA + Acetyl-CoA <=> CoA + 3-Oxopalmitoyl-CoA (R03991, EC 2.3.1.16). Catalysed by acetyl-CoA acyltransferase: AB0870_07865.
3-Oxotetradecanoyl-CoA <=> Lauroyl-CoA + Acetyl-CoA. Lauroyl-CoA + Acetyl-CoA <=> CoA + 3-Oxotetradecanoyl-CoA (R03858, EC 2.3.1.16). Catalysed by acetyl-CoA acyltransferase: AB0870_07865.
3-Oxododecanoyl-CoA <=> Decanoyl-CoA + Acetyl-CoA. Decanoyl-CoA + Acetyl-CoA <=> CoA + 3-Oxododecanoyl-CoA (R04742, EC 2.3.1.16). Catalysed by acetyl-CoA acyltransferase: AB0870_07865.
3-Oxodecanoyl-CoA <=> Octanoyl-CoA + Acetyl-CoA. Octanoyl-CoA + Acetyl-CoA <=> CoA + 3-Oxodecanoyl-CoA (R03778, EC 2.3.1.16). Catalysed by acetyl-CoA acyltransferase: AB0870_07865.
3-Oxooctanoyl-CoA <=> Hexanoyl-CoA + Acetyl-CoA. Hexanoyl-CoA + Acetyl-CoA <=> CoA + 3-Oxooctanoyl-CoA (R04747, EC 2.3.1.16). Catalysed by acetyl-CoA acyltransferase: AB0870_07865.
3-Oxohexanoyl-CoA <=> Butanoyl-CoA + Acetyl-CoA. Acetyl-CoA + Butanoyl-CoA <=> CoA + 3-Oxohexanoyl-CoA (R01177, EC 2.3.1.16). Catalysed by acetyl-CoA acyltransferase: AB0870_07865.
Acetoacetyl-CoA <=> Acetyl-CoA. 2 Acetyl-CoA <=> CoA + Acetoacetyl-CoA (R00238, EC 2.3.1.16). Catalysed by acetyl-CoA acyltransferase: AB0870_07865.
Hexadecanoic acid <=> Palmitoyl-CoA. ATP + Hexadecanoic acid + CoA <=> AMP + Palmitoyl-CoA + Diphosphate (R01280, EC 6.2.1.3). Catalysed by long-chain-fatty-acid---CoA ligase: AB0870_08035.

## Modules complete in this genome
beta-Oxidation, acyl-CoA synthesis (M00086)
